Organism: Acanthisitta chloris. Proteins placed by automatic annotation (unreviewed entries).

Sub-pathway: N-acetylputrescine from putrescine
Step 1 of 1: diamine N-acetyltransferase (EC 2.3.1.57). Genes: N310_03957 (A0A091NRA2)
  an alkane-alpha,omega-diamine + acetyl-CoA = an N-acetylalkane-alpha,omega-diamine + CoA + H(+) [RHEA:11116]
  spermidine + acetyl-CoA = N(1)-acetylspermidine + CoA + H(+) [RHEA:28150]
  spermine + acetyl-CoA = N(1)-acetylspermine + CoA + H(+) [RHEA:33099]

Pathway: putrescine degradation (amine and polyamine degradation) in Acanthisitta chloris.
